Purine nucleoside salvage in Salinibacillus kushneri

Class: Purine metabolism. Proteins placed by automatic annotation (unreviewed entries).

Member: purine-nucleoside phosphorylase (EC 2.4.2.1). Genes: SAMN05421676_11022 (A0A1I0HYP6)
  a purine 2'-deoxy-D-ribonucleoside + phosphate = a purine nucleobase + 2-deoxy-alpha-D-ribose 1-phosphate [RHEA:36431]
